Glyoxylate and dicarboxylate metabolism in Fournierella massiliensis DSM 100451
Subsystem of AGORA2 Fournierella massiliensis DSM 100451, a genome-scale metabolic model of Fournierella massiliensis DSM 100451, version 2.01. It holds 7 reactions and 9 genes.

- glyoxylate + Water + Nicotinamide adenine dinucleotide → 2 proton + Nicotinamide adenine dinucleotide - reduced + oxalate(2-) in the cytosol. Glyoxylate Oxidase, encoded by BN3267_RS01705.
- proton + (S)-lactaldehyde + Nicotinamide adenine dinucleotide - reduced ⇌ (S)-propane-1,2-diol + Nicotinamide adenine dinucleotide in the cytosol. lacaldehyde reductase (S-propane-1,2-diol forming) (EC 1.1.1.77), encoded by BN3267_RS11185.
- 2-phosphonatoglycolate(3-) + Water → glycolate + hydrogenphosphate in the cytosol. Phosphoglycolate Phosphatase (EC 3.1.3.18), encoded by BN3267_RS00555 or BN3267_RS02720.
- L-tartrate → Water + Oxaloacetate in the cytosol. L(+)-tartrate dehydratase (EC 4.2.1.32), encoded by BN3267_RS10880 or BN3267_RS10885.
- 2-Hydroxy-3-oxopropanoate + proton + Nicotinamide adenine dinucleotide - reduced → D-glycerate + Nicotinamide adenine dinucleotide in the cytosol. tartronate semialdehyde reductase irreversible, encoded by BN3267_RS03160 or BN3267_RS07405.
- ATP + D-glycerate → D-Glycerate 2-phosphate + ADP + proton in the cytosol. Glycerate Kinase (EC 2.7.1.165, 2.7.1.31), encoded by BN3267_RS07410.
- 2-Hydroxy-3-oxopropanoate + proton + Nicotinamide adenine dinucleotide phosphate - reduced ⇌ D-glycerate + Nicotinamide adenine dinucleotide phosphate in the cytosol. tartronate semialdehyde reductase, NADP (EC 1.1.1.60), encoded by BN3267_RS07405 or BN3267_RS03160.